RNA biosynthesis > transcriptional regulation > Homeobox  transcription factor superfamily > transcription factor (KNOX)
Utricularia gibba, MapMan bin assignment (PLAZA 5.0)

Identifier: 15.5.3.4
Parent bin: RNA biosynthesis > transcriptional regulation > Homeobox  transcription factor superfamily

Genes assigned to this bin (14):
unitig_0.g2705, unitig_21.g20621, unitig_26.g9690, unitig_32.g11044, unitig_37.g12618, unitig_46.g18386, unitig_62.g23511, unitig_744.g24124, unitig_746.g26538, unitig_748.g7180, unitig_748.g7932, unitig_749.g13408, unitig_8.g3938, unitig_8.g4861
